Aminobenzoate degradation in unclassified Clostridiales 5 (metagenomic species pangenome msp_0566)
Subsystem of Gut microbiome atlas model msp_0566, a genome-scale metabolic model of unclassified Clostridiales 5 (metagenomic species pangenome msp_0566). It holds 6 reactions.
The model file names no subsystems; reactions are grouped by the subsystem or pathway that their identifiers have in BiGG, VMH, KEGG or MetaCyc, so a group may be only a fragment of its pathway.

1. 4-Hydroxybenzoate carboxy-lyase (rxn00921), EC 4.1.1.61
   H+ + 4-Hydroxybenzoate => CO2 + Phenol  (cytosol)

2. anthranilyl-CoA,NADH:oxygen oxidoreductase (de-aromatizing) (rxn02808), EC 1.14.13.40
   2 NADH + O2 + 2 H+ + Anthranilyl-CoA => H2O + 2 NAD + 2-Amino-5-oxo-cyclohex-1-enecarboxy-CoA  (cytosol)

3. anthranilyl-CoA,NADH:oxygen oxidoreductase (de-aromatizing) (rxn02809), EC 1.14.13.40
   2 NADPH + O2 + 2 H+ + Anthranilyl-CoA => H2O + 2 NADP + 2-Amino-5-oxo-cyclohex-1-enecarboxy-CoA  (cytosol)

4. NADPH:p-benzoquinone oxidoreductase (rxn03558), EC 1.6.5.6, 1.6.5.2
   NADPH + H+ + Chinone => NADP + Quinol  (cytosol)

5. Acylamide aminohydrolase (rxn03869), EC 3.5.1.4
   H2O + Benzamide => NH3 + Benzoate  (cytosol)

6. 3-hydroxy-5-oxohexanoyl-CoA:acetate CoA-transferase (rxn07623), EC 2.8.3.8
   Acetyl-CoA + 3-Hydroxy-5-oxohexanoate <=> Acetate + 3-Hydroxy-5-oxohexanoyl-CoA  (cytosol)